# Valine, leucine and isoleucine biosynthesis - Hydrocurvibacter sulfurireducens
KEGG pathway hsj00290
Organism: Hydrocurvibacter sulfurireducens (Prokaryotes > Bacteria > Campylobacterota > Hydrocurvibacte)
Genes are placed on KEGG's reference pathway by orthology. The organism may not use every step.
Only part of this genome's gene assignments is listed here.
Class: Metabolism > Amino acid metabolism

Valine/isoleucine biosynthesis, pyruvate => valine / 2-oxobutanoate => isoleucine (module M00019, complete in this genome)
(1) Pyruvate => (S)-2-Acetolactate. (S)-2-Acetolactate + CO2 <=> 2 Pyruvate (R00226, EC 2.2.1.6). Catalysed by acetolactate synthase I/III small subunit: ilvN (WCY03_06360).
(2) (S)-2-Acetolactate <=> 3-Hydroxy-3-methyl-2-oxobutanoic acid (R05071, EC 1.1.1.86). Catalysed by ketol-acid reductoisomerase: ilvC (WCY03_03395).
(3) 3-Hydroxy-3-methyl-2-oxobutanoic acid <=> (R)-2,3-Dihydroxy-3-methylbutanoate. (R)-2,3-Dihydroxy-3-methylbutanoate + NADP+ <=> 3-Hydroxy-3-methyl-2-oxobutanoic acid + NADPH + H+ (R04440, EC 1.1.1.86). Catalysed by ketol-acid reductoisomerase: ilvC.
* Alternative to steps 2-3: (S)-2-Acetolactate => (R)-2,3-Dihydroxy-3-methylbutanoate. (R)-2,3-Dihydroxy-3-methylbutanoate + NADP+ <=> (S)-2-Acetolactate + NADPH + H+ (R04439, EC 1.1.1.86). Catalysed by ketol-acid reductoisomerase: ilvC.
(4) (R)-2,3-Dihydroxy-3-methylbutanoate => 3-Methyl-2-oxobutanoic acid. (R)-2,3-Dihydroxy-3-methylbutanoate <=> 3-Methyl-2-oxobutanoic acid + H2O (R04441, EC 4.2.1.9). Catalysed by dihydroxy-acid dehydratase: ilvD (WCY03_00260).
(5) 3-Methyl-2-oxobutanoic acid => L-Valine. Reaction R01214.
(6) New starting compound: 2-Oxobutanoate => (S)-2-Aceto-2-hydroxybutanoate. Pyruvate + 2-Oxobutanoate <=> (S)-2-Aceto-2-hydroxybutanoate + CO2 (R08648, EC 2.2.1.6). Catalysed by acetolactate synthase I/III small subunit: ilvN.
(7) (S)-2-Aceto-2-hydroxybutanoate <=> (R)-3-Hydroxy-3-methyl-2-oxopentanoate (R05069, EC 1.1.1.86). Catalysed by ketol-acid reductoisomerase: ilvC.
(8) (R)-3-Hydroxy-3-methyl-2-oxopentanoate <=> (R)-2,3-Dihydroxy-3-methylpentanoate. (R)-2,3-Dihydroxy-3-methylpentanoate + NADP+ <=> (R)-3-Hydroxy-3-methyl-2-oxopentanoate + NADPH + H+ (R05068, EC 1.1.1.86). Catalysed by ketol-acid reductoisomerase: ilvC.
(9) (R)-2,3-Dihydroxy-3-methylpentanoate => (S)-3-Methyl-2-oxopentanoic acid. (R)-2,3-Dihydroxy-3-methylpentanoate <=> (S)-3-Methyl-2-oxopentanoic acid + H2O (R05070, EC 4.2.1.9). Catalysed by dihydroxy-acid dehydratase: ilvD.
(10) (S)-3-Methyl-2-oxopentanoic acid => L-Isoleucine. Reaction R02199.

Leucine biosynthesis, 2-oxoisovalerate => 2-oxoisocaproate (module M00432, complete in this genome)
(1) 3-Methyl-2-oxobutanoic acid + Acetyl-CoA => alpha-Isopropylmalate. Reaction R01213.
(2) alpha-Isopropylmalate <=> (2R,3S)-3-Isopropylmalate. alpha-Isopropylmalate <=> 2-Isopropylmaleate + H2O (R03968, EC 4.2.1.33). Catalysed by 3-isopropylmalate/(R)-2-methylmalate dehydratase large subunit: leuC (WCY03_10795). Then: (2R,3S)-3-Isopropylmalate <=> 2-Isopropylmaleate + H2O (R04001, EC 4.2.1.33). Catalysed by 3-isopropylmalate/(R)-2-methylmalate dehydratase large subunit: leuC.
(3) (2R,3S)-3-Isopropylmalate => 4-Methyl-2-oxopentanoate. (2R,3S)-3-Isopropylmalate + NAD+ <=> (2S)-2-Isopropyl-3-oxosuccinate + NADH + H+ (R04426, EC 1.1.1.85). Catalysed by 3-isopropylmalate dehydrogenase: leuB (WCY03_05940). Then: 4-Methyl-2-oxopentanoate + CO2 <=> (2S)-2-Isopropyl-3-oxosuccinate (R01652). Non-enzymatic.

Further reactions
* L-Threonine => 2-Oxobutanoate. L-Threonine <=> 2-Oxobutanoate + Ammonia (R00996, EC 4.3.1.19). Catalysed by threonine dehydratase: ilvA (WCY03_06375).
* (R)-2-Methylmalate => 2-Methylmaleate. (R)-2-Methylmalate <=> 2-Methylmaleate + H2O (R03896, EC 4.2.1.35). Catalysed by 3-isopropylmalate/(R)-2-methylmalate dehydratase large subunit: leuC.
* 2-Methylmaleate => D-erythro-3-Methylmalate. 2-Methylmaleate + H2O <=> D-erythro-3-Methylmalate (R03898, EC 4.2.1.35). Catalysed by 3-isopropylmalate/(R)-2-methylmalate dehydratase large subunit: leuC.
* D-erythro-3-Methylmalate => 2-Oxobutanoate. 2-Oxobutanoate + CO2 + NADH + H+ <=> D-erythro-3-Methylmalate + NAD+ (R00994, EC 1.1.1.85). Catalysed by 3-isopropylmalate dehydrogenase: leuB.

Modules complete in this genome
* Valine/isoleucine biosynthesis, pyruvate => valine / 2-oxobutanoate => isoleucine (M00019)
* Isoleucine biosynthesis, threonine => 2-oxobutanoate => isoleucine (M00570)
* Leucine biosynthesis, 2-oxoisovalerate => 2-oxoisocaproate (M00432)
